Organism: Psychrobacillus soli. Proteins placed by automatic annotation (unreviewed entries).

Sub-pathway: D-ribose 5-phosphate from beta-D-ribopyranose
Step 2 of 2: ribokinase (EC 2.7.1.15). Genes: rbsK (FG383_06830, A0A544TG45), rbsK (FG383_06915, A0A544TG90)
  D-ribose + ATP = D-ribose 5-phosphate + ADP + H(+) [RHEA:13697]

Pathway: D-ribose degradation (carbohydrate metabolism) in Psychrobacillus soli.
